Organism: Defluviitalea raffinosedens. Proteins placed by automatic annotation (unreviewed entries).

Sub-pathway: biotin from 7,8-diaminononanoate
Step 2 of 2: biotin synthase (EC 2.8.1.6). Genes: bioB (GND95_06180, A0A7C8LH88)
  (4R,5S)-dethiobiotin + (sulfur carrier)-SH + 2 reduced [2Fe-2S]-[ferredoxin] + 2 S-adenosyl-L-methionine = (sulfur carrier)-H + biotin + 2 5'-deoxyadenosine + 2 L-methionine + 2 oxidized [2Fe-2S]-[ferredoxin] [RHEA:22060]

Pathway: biotin biosynthesis (cofactor biosynthesis) in Defluviitalea raffinosedens.
